MapMan bin: Protein biosynthesis > organelle machinery > translation initiation
Species: Cenchrus purpureus
Database: MapMan bin assignment (PLAZA 5.0)
Identifier: 17.7.3
Parent bin: Protein biosynthesis > organelle machinery
Child terms with annotated genes: Protein biosynthesis > organelle machinery > translation initiation > methionyl-tRNA formyltransferase (2); Protein biosynthesis > organelle machinery > translation initiation > initiation factor (IF-1) (1); Protein biosynthesis > organelle machinery > translation initiation > initiation factor (IF-2) (3); Protein biosynthesis > organelle machinery > translation initiation > initiation factor (IF-3) (6)

Protein biosynthesis > organelle machinery > translation initiation > methionyl-tRNA formyltransferase (2):
- GWHGAORA044392
- GWHGAORA032034

Protein biosynthesis > organelle machinery > translation initiation > initiation factor (IF-1) (1):
- GWHGAORA036305

Protein biosynthesis > organelle machinery > translation initiation > initiation factor (IF-2) (3):
- GWHGAORA061302
- GWHGAORA022836
- GWHGAORA061790

Protein biosynthesis > organelle machinery > translation initiation > initiation factor (IF-3) (6):
- GWHGAORA014735
- GWHGAORA025593
- GWHGAORA034488
- GWHGAORA061095
- GWHGAORA064446
- GWHGAORA064453
